LPS lipid A biosynthesis in Parabacteroides gordonii MS-1 = DSM 23371

Class: Bacterial outer membrane biogenesis. Proteins placed by automatic annotation (unreviewed entries).

Member: UDP-3-O-(3-hydroxymyristoyl)glucosamine N-acyltransferase (EC 2.3.1.191). Genes: lpxD (HMPREF1536_00785, A0A0F5JNS8)
  a UDP-3-O-[(3R)-3-hydroxyacyl]-alpha-D-glucosamine + a (3R)-hydroxyacyl-[ACP] = a UDP-2-N,3-O-bis[(3R)-3-hydroxyacyl]-alpha-D-glucosamine + holo-[ACP] + H(+) [RHEA:53836]
